Organism: Megasphaera paucivorans. Proteins placed by automatic annotation (unreviewed entries).

Member: N-acetylmuramic acid 6-phosphate etherase (EC 4.2.1.126). Genes: murQ (SAMN05660299_00372, A0A1G9R2M4)
  N-acetyl-D-muramate 6-phosphate + H2O = N-acetyl-D-glucosamine 6-phosphate + (R)-lactate [RHEA:26410]

Pathway: N-acetylmuramate degradation (amino-sugar metabolism) in Megasphaera paucivorans.
